# Carbon fixation pathways in prokaryotes - Borrelia maritima
KEGG pathway bmat00720
Organism: Borrelia maritima (Prokaryotes > Bacteria > Spirochaetota > Borreliella)
The steps and any description are KEGG's general ones. This genome's genes are matched to them by orthology.
Only part of this genome's gene assignments is listed here.
Class: Metabolism > Energy metabolism

Phosphate acetyltransferase-acetate kinase pathway, acetyl-CoA => acetate (module M00579, complete in this genome)
1) Acetyl-CoA <=> Acetyl phosphate. Acetyl-CoA + Orthophosphate <=> CoA + Acetyl phosphate (R00230, EC 2.3.1.8). Catalysed by phosphate acetyltransferase: pta (DB723_02935).
2) Acetyl phosphate <=> Acetate. ATP + Acetate <=> ADP + Acetyl phosphate (R00315, EC 2.7.2.1). Catalysed by acetate kinase: DB723_03125.

Further reactions
  Acetoacetyl-CoA => Acetyl-CoA. 2 Acetyl-CoA <=> CoA + Acetoacetyl-CoA (R00238, EC 2.3.1.9). Catalysed by acetyl-CoA C-acetyltransferase: DB723_00530.

Modules complete in this genome
  Phosphate acetyltransferase-acetate kinase pathway, acetyl-CoA => acetate (M00579)
